Organism: Jeotgalibaca arthritidis. Proteins placed by automatic annotation (unreviewed entries).

Member: aldose 1-epimerase (EC 5.1.3.3). Genes: G7057_06810 (A0A6G7KA77)
  alpha-D-glucose = beta-D-glucose [RHEA:10264]

Pathway: hexose metabolism (carbohydrate metabolism) in Jeotgalibaca arthritidis.
